Triglyceride metabolism

Organism: Sus scrofa
Source: Reactome R-SSC-8979227; GO: triglyceride metabolic process (GO:0006641)

Inferred computationally, by protein orthology, from the curated human pathway; names of forms and residue numbers follow that pathway's proteins.

References, PMID: 15337753, 12364542, 19336658

Part of: Metabolism of lipids
Child pathways:
- Triglyceride catabolism
- Triglyceride biosynthesis

Genes (sub-pathways included) (23): A0A287BD08, AGMO, DGAT1, FABP2, FABP3, FABP4, FABP5, FABP6, FABP7, FABP9, GK, GK2, GPAM, GPAT2, GPD2, LOC110259135, LPIN1, LPIN2, LPIN3, MOGAT1, MOGAT2, PLIN3, PNPLA4